# Cell cycle organisation > cytokinesis > phragmoplast disassembly > NACK-PQR signalling pathway > MAPKK-kinase (NPK/ANP)

Organism: Tarenaya hassleriana
Source: MapMan bin assignment (PLAZA 5.0)

Genes assigned to this bin (3):
- THA.LOC104805874
- THA.LOC104818808
- THA.LOC104823731

Identifier: 13.4.4.1.2
Parent bin: Cell cycle organisation > cytokinesis > phragmoplast disassembly > NACK-PQR signalling pathway
